Organism: Helicobacter cetorum MIT 00-7128. Proteins placed by automatic annotation (unreviewed entries).

Member: ribonucleoside-diphosphate reductase (EC 1.17.4.1). Genes: HCW_05410 (I0EN25), nrdF (HCW_07770, I0EPE2)
  a 2'-deoxyribonucleoside 5'-diphosphate + [thioredoxin]-disulfide + H2O = a ribonucleoside 5'-diphosphate + [thioredoxin]-dithiol [RHEA:23252]

Pathway: DNA replication (genetic information processing) in Helicobacter cetorum MIT 00-7128.
